Glycerolipid metabolism in Deinococcus phoenicis 1P10ME
Subsystem of EMBL GEMs Deinococcus phoenicis 1P10ME, a genome-scale metabolic model of Deinococcus phoenicis 1P10ME. It holds 3 reactions and 3 genes.
The model file names no subsystems; reactions are grouped by the subsystem or pathway that their identifiers have in BiGG, VMH, KEGG or MetaCyc, so a group may be only a fragment of its pathway.

reaction | equation | compartment | EC | gene rule | PMID
Alcohol dehydrogenase  glycerol  NADP | D-Glyceraldehyde + H+ + Nicotinamide adenine dinucleotide phosphate - reduced -> Glycerol + Nicotinamide adenine dinucleotide phosphate | cytosol | 1.1.1.72 | WP_034354141.1 | -
Dihydroxyacetone kinase | ATP + Dihydroxyacetone -> ADP + Dihydroxyacetone phosphate + H+ | cytosol | 2.7.1.29 | WP_081790722.1 | -
D-Glyceraldehyde dehydrogenase | D-Glyceraldehyde + H2O + Nicotinamide adenine dinucleotide -> (R)-Glycerate + 2 H+ + Nicotinamide adenine dinucleotide - reduced | cytosol | 1.2.1.3 | WP_034359823.1 | -

Genes: WP_034354141.1, WP_081790722.1, WP_034359823.1